Pathway: Propanoate metabolism - Chitinophaga pendula
KEGG pathway chf00640
Organism: Chitinophaga pendula (Prokaryotes > Bacteria > Bacteroidota > Chitinophaga)
Genes are placed on KEGG's reference pathway by orthology. The organism may not use every step.
Only part of this genome's gene assignments is listed here.
Class: Metabolism > Carbohydrate metabolism

[Propanoyl-CoA metabolism, propanoyl-CoA => succinyl-CoA (module M00741, partly present)]
1. Propanoyl-CoA => (S)-Methylmalonyl-CoA. ATP + Propanoyl-CoA + HCO3- <=> ADP + Orthophosphate + (S)-Methylmalonyl-CoA (R01859, EC 6.4.1.3). Catalysed by propionyl-CoA carboxylase beta subunit: KTO58_15855.
2. (S)-Methylmalonyl-CoA <=> (R)-Methylmalonyl-CoA. (R)-Methylmalonyl-CoA <=> (S)-Methylmalonyl-CoA (R02765, EC 5.1.99.1). Catalysed by methylmalonyl-CoA/ethylmalonyl-CoA epimerase: mce (KTO58_26290).
3. (R)-Methylmalonyl-CoA <=> Succinyl-CoA (R00833, EC 5.4.99.2). Catalysed by methylmalonyl-CoA mutase, N-terminal domain: KTO58_03980; methylmalonyl-CoA mutase, C-terminal domain: KTO58_26365.

[Further reactions]
* Propenoyl-CoA <=> 3-Hydroxypropionyl-CoA. 3-Hydroxypropionyl-CoA <=> Propenoyl-CoA + H2O (R03045, EC 4.2.1.17). Catalysed by enoyl-CoA hydratase: KTO58_03800.
* (2S,3R)-3-Hydroxybutane-1,2,3-tricarboxylate <=> Succinate. (2S,3R)-3-Hydroxybutane-1,2,3-tricarboxylate <=> Pyruvate + Succinate (R00409, EC 4.1.3.30). Catalysed by isocitrate/methylisocitrate lyase: aceA (KTO58_13420).
* Propanoyl-CoA <=> Propionyladenylate. Propionyladenylate + CoA <=> AMP + Propanoyl-CoA (R00926, EC 6.2.1.1). Catalysed by acetyl-CoA synthetase: acs (KTO58_22900).
* Propionyladenylate <=> Propanoate. ATP + Propanoate <=> Diphosphate + Propionyladenylate (R01354, EC 6.2.1.1). Catalysed by acetyl-CoA synthetase: acs.
* Thiamin diphosphate + 2-Oxobutanoate => 2-(alpha-Hydroxypropyl)thiamine diphosphate. 2-Oxobutanoate + Thiamin diphosphate <=> 2-(alpha-Hydroxypropyl)thiamine diphosphate + CO2 (R10996, EC 1.2.4.4). Catalysed by 2-oxoisovalerate dehydrogenase E1 component: KTO58_23605.
* 2-(alpha-Hydroxypropyl)thiamine diphosphate + Enzyme N6-(lipoyl)lysine <=> Enzyme N6-(S-propyldihydrolipoyl)lysine + Thiamin diphosphate (R10997, EC 1.2.4.4). Catalysed by 2-oxoisovalerate dehydrogenase E1 component: KTO58_23605.
* Enzyme N6-(dihydrolipoyl)lysine => Enzyme N6-(lipoyl)lysine. Enzyme N6-(dihydrolipoyl)lysine + NAD+ <=> Enzyme N6-(lipoyl)lysine + NADH + H+ (R07618, EC 1.8.1.4). Catalysed by dihydrolipoyl dehydrogenase: lpdA (KTO58_03720), lpdA (KTO58_03945), lpdA (KTO58_28075).
* Acetyl-CoA => Malonyl-CoA. ATP + Acetyl-CoA + HCO3- <=> ADP + Orthophosphate + Malonyl-CoA (R00742, EC 6.4.1.2). Catalysed by acetyl-CoA carboxylase, biotin carboxylase subunit: accC (KTO58_18395), accC (KTO58_19450); acetyl-CoA carboxylase carboxyl transferase subunit alpha: KTO58_01465; acetyl-CoA carboxylase carboxyl transferase subunit beta: accD (KTO58_08310); acetyl-CoA carboxylase biotin carboxyl carrier protein: accB (KTO58_18400).
* Succinate <=> Succinyl-CoA. ATP + Succinate + CoA <=> ADP + Orthophosphate + Succinyl-CoA (R00405, EC 6.2.1.5). Catalysed by succinyl-CoA synthetase alpha subunit: sucD (KTO58_21330); succinyl-CoA synthetase beta subunit: sucC (KTO58_01745).
* Glycerone phosphate => Methylglyoxal. Glycerone phosphate <=> Methylglyoxal + Orthophosphate (R01016, EC 4.2.3.3). Catalysed by methylglyoxal synthase: KTO58_24045.
